Photosynthesis > photophosphorylation > cytochrome b6/f complex > assembly > assembly factor (HCF153)
Digitaria exilis, MapMan bin assignment (PLAZA 5.0)

Identifier: 1.1.2.9.3
Parent bin: Photosynthesis > photophosphorylation > cytochrome b6/f complex > assembly

Genes assigned to this bin (2):
- Dexi5A01G0038360
- Dexi5B01G0038250
